Thiamine diphosphate biosynthesis in Ureibacillus thermosphaericus

Class: Cofactor biosynthesis. Proteins placed by automatic annotation (unreviewed entries).

Sub-pathway: 4-methyl-5-(2-phosphoethyl)-thiazole from 5-(2-hydroxyethyl)-4-methylthiazole
Step 1 of 1: hydroxyethylthiazole kinase (EC 2.7.1.50). Genes: thiM (HNR36_001147, A0A840PVK1)
  5-(2-hydroxyethyl)-4-methylthiazole + ATP = 4-methyl-5-(2-phosphooxyethyl)-thiazole + ADP + H(+) [RHEA:24212]

Sub-pathway: thiamine phosphate from 4-amino-2-methyl-5-diphosphomethylpyrimidine and 4-methyl-5-(2-phosphoethyl)-thiazole
Step 1 of 1: thiamine phosphate synthase (EC 2.5.1.3). Genes: thiE (HNR36_001149, A0A840PRY9)
  2-(2-carboxy-4-methylthiazol-5-yl)ethyl phosphate + 4-amino-2-methyl-5-(diphosphooxymethyl)pyrimidine + 2 H(+) = thiamine phosphate + CO2 + diphosphate [RHEA:47848]
  2-[(2R,5Z)-2-carboxy-4-methylthiazol-5(2H)-ylidene]ethyl phosphate + 4-amino-2-methyl-5-(diphosphooxymethyl)pyrimidine + 2 H(+) = thiamine phosphate + CO2 + diphosphate [RHEA:47844]
  4-methyl-5-(2-phosphooxyethyl)-thiazole + 4-amino-2-methyl-5-(diphosphooxymethyl)pyrimidine + H(+) = thiamine phosphate + diphosphate [RHEA:22328]

Not placed at a step:
Member: tRNA uracil 4-sulfurtransferase (EC 2.8.1.4). Genes: thiI (HNR36_000463, A0A840PQ82)
  [ThiI sulfur-carrier protein]-S-sulfanyl-L-cysteine + a uridine in tRNA + 2 reduced [2Fe-2S]-[ferredoxin] + ATP + H(+) = [ThiI sulfur-carrier protein]-L-cysteine + a 4-thiouridine in tRNA + 2 oxidized [2Fe-2S]-[ferredoxin] + AMP + diphosphate [RHEA:24176]
  [ThiS sulfur-carrier protein]-C-terminal Gly-Gly-AMP + S-sulfanyl-L-cysteinyl-[cysteine desulfurase] + AH2 = [ThiS sulfur-carrier protein]-C-terminal-Gly-aminoethanethioate + L-cysteinyl-[cysteine desulfurase] + A + AMP + 2 H(+) [RHEA:43340]
Member: thiazole synthase (EC 2.8.1.10). Genes: thiG (HNR36_002460, A0A840PZE7)
  [ThiS sulfur-carrier protein]-C-terminal-Gly-aminoethanethioate + 2-iminoacetate + 1-deoxy-D-xylulose 5-phosphate = [ThiS sulfur-carrier protein]-C-terminal Gly-Gly + 2-[(2R,5Z)-2-carboxy-4-methylthiazol-5(2H)-ylidene]ethyl phosphate + 2 H2O + H(+) [RHEA:26297]
Member: aminopyrimidine aminohydrolase (EC 3.5.99.2). Genes: HNR36_002457 (A0A840Q0R6)
  4-amino-5-aminomethyl-2-methylpyrimidine + H2O = 4-amino-5-hydroxymethyl-2-methylpyrimidine + NH4(+) [RHEA:31799]
  thiamine + H2O = 5-(2-hydroxyethyl)-4-methylthiazole + 4-amino-5-hydroxymethyl-2-methylpyrimidine + H(+) [RHEA:17509]
